# Cell cycle organisation > DNA replication > maturation > ribonuclease H2 complex > subunit A

Organism: Trochodendron aralioides
Source: MapMan bin assignment (PLAZA 5.0)

Genes assigned to this bin (1):
- TAR636G1340

Identifier: 13.2.4.1.1
Parent bin: Cell cycle organisation > DNA replication > maturation > ribonuclease H2 complex
